A KEGG organism pathway
Organism: Desulfosarcina ovata subsp. sediminis (Prokaryotes > Bacteria > Thermodesulfobacteriota > Desulfosarcina)
Projected from a reference pathway through KEGG orthologs, so not all of it need apply to this organism.

Reactions
  Benzoyl-CoA => Cyclohexa-1,5-diene-1-carbonyl-CoA. Benzoyl-CoA + Reduced ferredoxin + 2 ATP + 2 H2O <=> Cyclohexa-1,5-diene-1-carbonyl-CoA + Oxidized ferredoxin + 2 Orthophosphate + 2 ADP (R02451, EC 1.3.7.8). Catalysed by benzoyl-CoA reductase subunit C: hadC (DSCO28_15710).
  2-Oxo-2,3-dihydrofuran-5-acetate => 3-Oxoadipate. 2-Oxo-2,3-dihydrofuran-5-acetate + H2O <=> 3-Oxoadipate (R02991, EC 3.1.1.24). Catalysed by 3-oxoadipate enol-lactonase: DSCO28_26370, DSCO28_53380.
  3-Oxoadipyl-CoA => Succinyl-CoA + Acetyl-CoA. Succinyl-CoA + Acetyl-CoA <=> CoA + 3-Oxoadipyl-CoA (R00829, EC 2.3.1.16). Catalysed by acetyl-CoA acyltransferase: DSCO28_48460.
  2-Carboxy-2,5-dihydro-5-oxofuran-2-acetate <=> 2-Oxo-2,3-dihydrofuran-5-acetate. 2-Carboxy-2,5-dihydro-5-oxofuran-2-acetate <=> 2-Oxo-2,3-dihydrofuran-5-acetate + CO2 (R03470, EC 4.1.1.44). Catalysed by 4-carboxymuconolactone decarboxylase: DSCO28_61380.
  3-Oxopimeloyl-CoA => Glutaryl-CoA. 3-Oxopimeloyl-CoA + CoA <=> Glutaryl-CoA + Acetyl-CoA (R05586, EC 2.3.1.16). Catalysed by acetyl-CoA acyltransferase: DSCO28_48460.
  Acetoacetyl-CoA => Acetyl-CoA. 2 Acetyl-CoA <=> CoA + Acetoacetyl-CoA (R00238, EC 2.3.1.16). Catalysed by acetyl-CoA acyltransferase: DSCO28_48460.

Name of this pathway: Benzoate degradation - Desulfosarcina ovata subsp. sediminis
KEGG pathway dov00362
Class: Metabolism > Xenobiotics biodegradation and metabolism
